L-kynurenine degradation in Paludifilum halophilum

Class: Amino-acid degradation. Proteins placed by automatic annotation (unreviewed entries).

Sub-pathway: L-alanine and anthranilate from L-kynurenine
Step 1 of 1: kynureninase (EC 3.7.1.3). Genes: kynU (CHM34_00065, A0A235BBS2)
  3-hydroxy-L-kynurenine + H2O = 3-hydroxyanthranilate + L-alanine + H(+) [RHEA:25143]
  L-kynurenine + H2O = anthranilate + L-alanine + H(+) [RHEA:16813]
